# Lipid metabolism > lipid degradation > phospholipase activities > phospholipase D activities > phospholipase D (PLD-epsilon)

Organism: Chenopodium quinoa
Source: MapMan bin assignment (PLAZA 5.0)

Genes assigned to this bin (2):
- LOC110684299 (phospholipase D alpha 4-like)
- AUR62038124

Identifier: 5.7.2.4.4
Parent bin: Lipid metabolism > lipid degradation > phospholipase activities > phospholipase D activities
